TRNA-queuosine biosynthesis in Clostridium fessum

Class: tRNA modification. Proteins placed by automatic annotation (unreviewed entries).

Member: tRNA-guanosine(34) preQ1 transglycosylase (EC 2.4.2.29). Genes: tgt (C7U56_12410, A0A2T3FMV0)
  7-aminomethyl-7-carbaguanine + guanosine(34) in tRNA = 7-aminomethyl-7-carbaguanosine(34) in tRNA + guanine [RHEA:24104]
Member: S-adenosylmethionine:tRNA ribosyltransferase-isomerase (EC 2.4.99.17). Genes: queA (C7U56_12605, A0A2T3FMW1)
  7-aminomethyl-7-carbaguanosine(34) in tRNA + S-adenosyl-L-methionine = epoxyqueuosine(34) in tRNA + adenine + L-methionine + 2 H(+) [RHEA:32155]
Member: epoxyqueuosine reductase (EC 1.17.99.6). Genes: queH (C7U56_03545, A0A2T3FUP3)
  epoxyqueuosine(34) in tRNA + AH2 = queuosine(34) in tRNA + A + H2O [RHEA:32159]
